Glycolysis / Gluconeogenesis - Vespa velutina (Asian hornet)
KEGG pathway vve00010
Organism: Vespa velutina (Asian hornet) (Eukaryotes > Animals > Insects > Hymenoptera)
Projected from a reference pathway through KEGG orthologs, so not all of it need apply to this organism.
Class: Metabolism > Carbohydrate metabolism

Glycolysis is the process of converting glucose into pyruvate and generating small amounts of ATP (energy) and NADH (reducing power). It is a central pathway that produces important precursor metabolites: six-carbon compounds of glucose-6P and fructose-6P and three-carbon compounds of glycerone-P, glyceraldehyde-3P, glycerate-3P, phosphoenolpyruvate, and pyruvate. Acetyl-CoA, another important precursor metabolite, is produced by oxidative decarboxylation of pyruvate. When the enzyme genes of this pathway are examined in completely sequenced genomes, the reaction steps of three-carbon compounds from glycerone-P to pyruvate form a conserved core module, which is found in almost all organisms and which sometimes contains operon structures in bacterial genomes. Gluconeogenesis is a synthesis pathway of glucose from noncarbohydrate precursors. It is essentially a reversal of glycolysis with minor variations of alternative paths.

Glycolysis (Embden-Meyerhof pathway), glucose => pyruvate (module M00001, complete in this genome)
1) alpha-D-Glucose => alpha-D-Glucose 6-phosphate. ATP + alpha-D-Glucose <=> ADP + alpha-D-Glucose 6-phosphate (R01786, EC 2.7.1.1). Catalysed by hexokinase: 124952251, Hex-A (124946497). Alternatively: alpha-D-Glucose + ADP <=> alpha-D-Glucose 6-phosphate + AMP (R09085, EC 2.7.1.147). Catalysed by ADP-dependent glucokinase: 124954405.
2) alpha-D-Glucose 6-phosphate <=> D-Fructose 6-phosphate (R13199, EC 5.3.1.9). Catalysed by glucose-6-phosphate isomerase: Pgi (124956918).
3) D-Fructose 6-phosphate => D-Fructose 1,6-bisphosphate. ATP + D-Fructose 6-phosphate <=> ADP + D-Fructose 1,6-bisphosphate (R00756, EC 2.7.1.11). Catalysed by 6-phosphofructokinase 1: Pfk (124951394).
4) D-Fructose 1,6-bisphosphate <=> Glycerone phosphate + D-Glyceraldehyde 3-phosphate (R01068, EC 4.1.2.13). Catalysed by fructose-bisphosphate aldolase, class I: 124950613, Ald1 (124950626).
5) Glycerone phosphate <=> D-Glyceraldehyde 3-phosphate. D-Glyceraldehyde 3-phosphate <=> Glycerone phosphate (R01015, EC 5.3.1.1). Catalysed by triosephosphate isomerase (TIM): Tpi (124953848).
6) D-Glyceraldehyde 3-phosphate <=> 3-Phospho-D-glyceroyl phosphate. D-Glyceraldehyde 3-phosphate + Orthophosphate + NAD+ <=> 3-Phospho-D-glyceroyl phosphate + NADH + H+ (R01061, EC 1.2.1.12). Catalysed by glyceraldehyde 3-phosphate dehydrogenase (phosphorylating): 124949559, 124949561.
7) 3-Phospho-D-glyceroyl phosphate <=> 3-Phospho-D-glycerate. ATP + 3-Phospho-D-glycerate <=> ADP + 3-Phospho-D-glyceroyl phosphate (R01512, EC 2.7.2.3). Catalysed by phosphoglycerate kinase: Pgk (124952902).
8) 3-Phospho-D-glycerate <=> 2-Phospho-D-glycerate. 2-Phospho-D-glycerate <=> 3-Phospho-D-glycerate (R01518, EC 5.4.2.11). Catalysed by 2,3-bisphosphoglycerate-dependent phosphoglycerate mutase: Pglym78 (124955585).
9) 2-Phospho-D-glycerate <=> Phosphoenolpyruvate. 2-Phospho-D-glycerate <=> Phosphoenolpyruvate + H2O (R00658, EC 4.2.1.11). Catalysed by enolase 1/2/3: Eno (124950966), 124954294.
10) Phosphoenolpyruvate => Pyruvate. ATP + Pyruvate <=> ADP + Phosphoenolpyruvate (R00200, EC 2.7.1.40). Catalysed by pyruvate kinase: 124956459, 124956460.

Gluconeogenesis, oxaloacetate => fructose-6P (module M00003, complete in this genome)
1) Oxaloacetate => Phosphoenolpyruvate. GTP + Oxaloacetate <=> GDP + Phosphoenolpyruvate + CO2 (R00431, EC 4.1.1.32). Catalysed by phosphoenolpyruvate carboxykinase (GTP): 124948602. Alternatively: ITP + Oxaloacetate <=> IDP + Phosphoenolpyruvate + CO2 (R00726, EC 4.1.1.32). Catalysed by phosphoenolpyruvate carboxykinase (GTP): 124948602.
2) Phosphoenolpyruvate <=> 2-Phospho-D-glycerate. Reaction R00658 (Eno, 124954294), as in step 9 of module M00001.
3) 2-Phospho-D-glycerate <=> 3-Phospho-D-glycerate. Reaction R01518 (Pglym78), as in step 8 of module M00001.
4) 3-Phospho-D-glycerate <=> 3-Phospho-D-glyceroyl phosphate. Reaction R01512 (Pgk), as in step 7 of module M00001.
5) 3-Phospho-D-glyceroyl phosphate <=> D-Glyceraldehyde 3-phosphate. Reaction R01061 (124949559, 124949561), as in step 6 of module M00001.
6) D-Glyceraldehyde 3-phosphate <=> Glycerone phosphate. Reaction R01015 (Tpi), as in step 5 of module M00001.
7) Glycerone phosphate + D-Glyceraldehyde 3-phosphate <=> D-Fructose 1,6-bisphosphate. Reaction R01068 (124950613, Ald1), as in step 4 of module M00001.
8) D-Fructose 1,6-bisphosphate => D-Fructose 6-phosphate. D-Fructose 1,6-bisphosphate + H2O <=> D-Fructose 6-phosphate + Orthophosphate (R00762, EC 3.1.3.11). Catalysed by fructose-1,6-bisphosphatase I: fbp (124947375).

Pyruvate oxidation, pyruvate => acetyl-CoA (module M00307, complete in this genome)
1) Pyruvate + Thiamin diphosphate => 2-(alpha-Hydroxyethyl)thiamine diphosphate. Pyruvate + Thiamin diphosphate <=> 2-(alpha-Hydroxyethyl)thiamine diphosphate + CO2 (R00014, EC 1.2.4.1). Catalysed by pyruvate dehydrogenase E1 component subunit alpha: 124951321, 124948650; pyruvate dehydrogenase E1 component subunit beta: Pdhb (124955279).
2) 2-(alpha-Hydroxyethyl)thiamine diphosphate + Enzyme N6-(lipoyl)lysine <=> [Dihydrolipoyllysine-residue acetyltransferase] S-acetyldihydrolipoyllysine + Thiamin diphosphate (R03270, EC 1.2.4.1). Catalysed by pyruvate dehydrogenase E1 component subunit alpha: 124951321, 124948650; pyruvate dehydrogenase E1 component subunit beta: Pdhb.
3) [Dihydrolipoyllysine-residue acetyltransferase] S-acetyldihydrolipoyllysine <=> Acetyl-CoA + Enzyme N6-(dihydrolipoyl)lysine. Acetyl-CoA + Enzyme N6-(dihydrolipoyl)lysine <=> CoA + [Dihydrolipoyllysine-residue acetyltransferase] S-acetyldihydrolipoyllysine (R02569, EC 2.3.1.12). Catalysed by pyruvate dehydrogenase E2 component (dihydrolipoyllysine-residue acetyltransferase): 124954403, muc (124948530).
Alternative to steps 1-3: Pyruvate => Acetyl-CoA. Pyruvate + CoA + NAD+ <=> Acetyl-CoA + CO2 + NADH + H+ (R00209, EC 1.2.1.104). Catalysed by pyruvate dehydrogenase E1 component subunit alpha: 124951321, 124948650; pyruvate dehydrogenase E1 component subunit beta: Pdhb; dihydrolipoyl dehydrogenase: 124956242; pyruvate dehydrogenase E2 component (dihydrolipoyllysine-residue acetyltransferase): 124954403, muc.
4) Enzyme N6-(dihydrolipoyl)lysine <=> Enzyme N6-(lipoyl)lysine. Enzyme N6-(dihydrolipoyl)lysine + NAD+ <=> Enzyme N6-(lipoyl)lysine + NADH + H+ (R07618, EC 1.8.1.4). Catalysed by dihydrolipoyl dehydrogenase: 124956242.

Further reactions
alpha-D-Glucose <=> beta-D-Glucose (R01602, EC 5.1.3.3). Catalysed by aldose 1-epimerase: 124951497, 124952239, 124953769.
beta-D-Glucose => beta-D-Glucose 6-phosphate. ATP + beta-D-Glucose <=> ADP + beta-D-Glucose 6-phosphate (R01600, EC 2.7.1.1). Catalysed by hexokinase: 124952251, Hex-A.
beta-D-Glucose <=> beta-D-Glucose 6-phosphate. beta-D-Glucose + ADP <=> beta-D-Glucose 6-phosphate + AMP (R09086, EC 2.7.1.147). Catalysed by ADP-dependent glucokinase: 124954405.
alpha-D-Glucose 6-phosphate <=> beta-D-Glucose 6-phosphate (R02739, EC 5.1.3.15, 5.3.1.9). Catalysed by glucose-6-phosphate 1-epimerase: 124951114; glucose-6-phosphate isomerase: Pgi.
alpha-D-Glucose 6-phosphate <=> beta-D-Fructose 6-phosphate (R02740, EC 5.3.1.9). Catalysed by glucose-6-phosphate isomerase: Pgi.
2,3-Bisphospho-D-glycerate => 2-Phospho-D-glycerate. 2,3-Bisphospho-D-glycerate + H2O <=> 2-Phospho-D-glycerate + Orthophosphate (R09532, EC 3.1.3.80). Catalysed by multiple inositol-polyphosphate phosphatase / 2,3-bisphosphoglycerate 3-phosphatase: 124947016.
Acetate => Acetyl-CoA. ATP + Acetate + CoA <=> AMP + Diphosphate + Acetyl-CoA (R00235, EC 6.2.1.1). Catalysed by acetyl-CoA synthetase: AcCoAS (124954287).
Acetaldehyde <=> Acetate. Acetaldehyde + NAD+ + H2O <=> Acetate + NADH + H+ (R00710, EC 1.2.1.3). Catalysed by aldehyde dehydrogenase (NAD+): Aldh (124954669), 124948973; aldehyde dehydrogenase family 7 member A1: Aldh7A1 (124952123).
Acetaldehyde <=> Acetate. Acetaldehyde + NADP+ + H2O <=> Acetate + NADPH + H+ (R00711, EC 1.2.1.5). Catalysed by aldehyde dehydrogenase (NAD(P)+): Aldh-III (124951399).
(S)-Lactate <=> Pyruvate. (S)-Lactate + NAD+ <=> Pyruvate + NADH + H+ (R00703, EC 1.1.1.27). Catalysed by L-lactate dehydrogenase: 124956364, 124956365, 124956720, 124956721.
Ethanol <=> Acetaldehyde. Ethanol + NADP+ <=> Acetaldehyde + NADPH + H+ (R00746, EC 1.1.1.2). Catalysed by alcohol dehydrogenase (NADP+): 124949521, 124950456, 124950461, 124950462.
Ethanol <=> Acetaldehyde. Ethanol + NAD+ <=> Acetaldehyde + NADH + H+ (R00754, EC 1.1.1.1). Catalysed by S-(hydroxymethyl)glutathione dehydrogenase / alcohol dehydrogenase: Fdh (124953856).
D-Glucose 1-phosphate <=> alpha-D-Glucose 6-phosphate (R00959, EC 5.4.2.2). Catalysed by phosphoglucomutase: Pgm1 (124953433); phosphoglucomutase / phosphopentomutase: Pgm2a (124946589).

Modules complete in this genome
Glycolysis, core module involving three-carbon compounds (M00002)
Gluconeogenesis, oxaloacetate => fructose-6P (M00003)
Glycolysis (Embden-Meyerhof pathway), glucose => pyruvate (M00001)
Pyruvate oxidation, pyruvate => acetyl-CoA (M00307)
